Organism: Skermanella stibiiresistens SB22. Proteins placed by automatic annotation (unreviewed entries).

Sub-pathway: isocitrate from oxaloacetate
Step 1 of 2: citrate synthase (unknown stereospecificity) (EC 2.3.3.16); citrate (Si)-synthase (EC 2.3.3.1). Genes: gltA (N825_19830, W9HE55)
  oxaloacetate + acetyl-CoA + H2O = citrate + CoA + H(+) [RHEA:16845]
Step 2 of 2: aconitate hydratase (EC 4.2.1.3); 2-methylisocitrate dehydratase (EC 4.2.1.99). Genes: N825_17520 (W9GUE2), N825_13555 (W9GWR6)
  citrate = D-threo-isocitrate [RHEA:10336]
  (2S,3R)-3-hydroxybutane-1,2,3-tricarboxylate = 2-methyl-cis-aconitate + H2O [RHEA:17941]

Sub-pathway: succinate from succinyl-CoA (ligase route)
Step 1 of 1: succinate--CoA ligase (ADP-forming) (EC 6.2.1.5); succinate--CoA ligase (GDP-forming) (EC 6.2.1.4). Genes: sucD (N825_08980, W9H5V9), sucD (N825_02685, W9HFV1)
  succinate + ATP + CoA = succinyl-CoA + ADP + phosphate [RHEA:17661]
  GTP + succinate + CoA = succinyl-CoA + GDP + phosphate [RHEA:22120]
Step 1 of 1: succinate--CoA ligase (ADP-forming) (EC 6.2.1.5); succinate--CoA ligase (GDP-forming) (EC 6.2.1.4); malate--CoA ligase (EC 6.2.1.9). Genes: sucC (N825_08985, W9GZB5), sucC (N825_02680, W9HDK2)
  succinate + ATP + CoA = succinyl-CoA + ADP + phosphate [RHEA:17661]
  GTP + succinate + CoA = succinyl-CoA + GDP + phosphate [RHEA:22120]
  (S)-malate + ATP + CoA = (S)-malyl-CoA + ADP + phosphate [RHEA:26193]

Sub-pathway: fumarate from succinate (eukaryal route)
Step 1 of 1: succinate dehydrogenase (EC 1.3.5.1). Genes: sdhB (N825_36625, W9H237), N825_36620 (W9H2G9)
  a quinone + succinate = fumarate + a quinol [RHEA:40523]

Sub-pathway: (S)-malate from fumarate
Step 1 of 1: fumarate hydratase (EC 4.2.1.2). Genes: fumC (N825_16870, W9GUM5)
  (S)-malate = fumarate + H2O [RHEA:12460]

Not placed at a step:
Other members. Genes: N825_36615 (W9H8V8)

Pathway: tricarboxylic acid cycle (carbohydrate metabolism) in Skermanella stibiiresistens SB22.
